Phytohormone action > abscisic acid > biosynthesis > abscisic aldehyde oxidase
Solanum tuberosum, MapMan bin assignment (PLAZA 5.0)

Identifier: 11.1.1.7
Parent bin: Phytohormone action > abscisic acid > biosynthesis

Genes assigned to this bin (4):
- PGSC0003DMG402018708
- LOC102598224 (abscisic-aldehyde oxidase-like)
- LOC102588119 (abscisic-aldehyde oxidase-like)
- PGSC0003DMG403006826
